Organism: bacterium AB1, genome GCA_001729625.1 (Other_Bacteria); 3 of 9 orthologous groups of one pathway present.

- SecA, Preprotein translocase subunit SecA (COG0653): AB837_00367 (AOP70441.1, 803 aa)
- SecY, Preprotein translocase subunit SecY (COG0201): AB837_00146 (AOP70235.1, 417 aa)
- Srp, Signal recognition particle GTPase Srp/Ffh (COG0541): AB837_00637 (AOP70707.1, 391 aa)
Not found in this genome: SecB (COG1952), SecE (COG0690), SecG (COG1314), FtsY (COG0552), YidC (COG0706), Oxa1 (COG1422)

Pathway or system: Sec pathway.
